Organism: Pseudalkalibacillus hwajinpoensis KcN21-2, genome GCF_020524205.2 (Bacilli); 7 of 12 orthologous groups of one pathway present.

- AtpD, FoF1-type ATP synthase, beta subunit (COG0055; EC 7.1.2.2): LC071_RS10380 (WP_194218389.1, 469 aa)
- AtpG, FoF1-type ATP synthase, gamma subunit (COG0224; EC 7.1.2.2): LC071_RS10385 (WP_224590837.1, 287 aa)
- AtpH, FoF1-type ATP synthase, delta subunit (COG0712; EC 7.1.2.2): LC071_RS10395 (WP_194218386.1, 184 aa)
- AtpC, FoF1-type ATP synthase, epsilon subunit (COG0355; EC 7.1.2.2): LC071_RS10375 (WP_194218390.1, 133 aa)
- AtpB, FoF1-type ATP synthase, membrane subunit a (COG0356; EC 7.1.2.2): LC071_RS10410 (WP_226615734.1, 236 aa)
- AtpF, FoF1-type ATP synthase, membrane subunit b or b' (COG0711; EC 7.1.2.2): LC071_RS10400 (WP_226615733.1, 169 aa)
- AtpE, FoF1-type ATP synthase, membrane subunit c/Archaeal/vacuolar-type H+-ATPase, subunit K (COG0636; EC 7.1.2.2): LC071_RS10405 (WP_121681967.1, 70 aa)
Not found in this genome: AtpA (COG0056), AtpI (COG3312), AtpZ (COG5336), Atp1 (COG5756), AtpR (COG5757)

Pathway or system: FoF1-type ATP synthase.
